Gut microbiome atlas model msp_1737: Streptomycin biosynthesis
Organism: Bacteroides stercorirosoris (metagenomic species pangenome msp_1737)
8 reactions.
The model file names no subsystems; reactions are grouped by the subsystem or pathway that their identifiers have in BiGG, VMH, KEGG or MetaCyc, so a group may be only a fragment of its pathway.

- ATP + D-Glucose -> ADP + D-glucose-6-phosphate in the cytosol. ATP:D-glucose 6-phosphotransferase (EC 2.7.1.1, 2.7.1.2), no gene assigned.
- D-glucose-6-phosphate <-> Inositol 3-phosphate in the cytosol. 1D-myo-inositol-3-phosphate lyase (isomerizing) (EC 5.5.1.4), no gene assigned.
- H2O + Inositol 3-phosphate -> Phosphate + H+ + L-Inositol in the cytosol. 1D-myo-Inositol 3-phosphate phosphahydrolase (EC 3.1.3.25), no gene assigned.
- NADH + H+ + 2-Inosose -> NAD + L-Inositol in the cytosol. myo-Inositol:NAD+ 2-oxidoreductase (EC 1.1.1.18), no gene assigned.
- Glucose-1-phosphate + TTP <-> PPi + dTDPglucose in the cytosol. dTTP:alpha-D-glucose-1-phosphate thymidylyltransferase (EC 2.7.7.24, 2.7.7.33), no gene assigned.
- dTDPglucose -> H2O + dTDP-4-oxo-6-deoxy-D-glucose in the cytosol. dTDPglucose 4,6-hydro-lyase (EC 4.2.1.46), no gene assigned.
- dTDP-4-oxo-6-deoxy-D-glucose <-> dTDP-4-oxo-L-rhamnose in the cytosol. dTDP-4-dehydro-6-deoxy-D-glucose 3,5-epimerase (EC 5.1.3.13), no gene assigned.
- NADPH + H+ + dTDP-4-oxo-L-rhamnose -> NADP + dTDP-rhamnose in the cytosol. dTDP-6-deoxy-L-mannose:NADP+ 4-oxidoreductase (EC 1.1.1.133), no gene assigned.